Phosphatidylglycerol biosynthesis in Ploceus nigricollis

Class: Phospholipid metabolism. Proteins placed by automatic annotation (unreviewed entries).

Sub-pathway: phosphatidylglycerol from CDP-diacylglycerol
Step 1 of 2: CDP-diacylglycerol--glycerol-3-phosphate 1-phosphatidyltransferase (EC 2.7.8.5). Genes: Pgs1 (PLONIG_R00148, A0A7L0Y9P3)
  a CDP-1,2-diacyl-sn-glycerol + sn-glycerol 3-phosphate = a 1,2-diacyl-sn-glycero-3-phospho-(1'-sn-glycero-3'-phosphate) + CMP + H(+) [RHEA:12593]
